GDP-alpha-D-mannose biosynthesis in Parascardovia denticolens DSM 10105 = JCM 12538

Class: Nucleotide-sugar biosynthesis. Proteins placed by automatic annotation (unreviewed entries).

Other members. Genes: HMPREF0620_0676 (E6K1J0)
